A KEGG organism pathway
Organism: Lactuca sativa (garden lettuce) (Eukaryotes > Plants > Eudicots > Daisy family)
Derived from the reference map by orthology, which does not show that the pathway is active here.

Interactions and regulation (reference wiring, genes placed by orthology):
* NFS1 activates MST1.
* MST1 activates CNX5.
* LOC111920821 activates LOC111885621.
* NFS1 activates CNX5.
* LOC111894670 activates CNX5.
* LOC111920671 binds CNX5 and CNX7.

Genes:
* NFS1 (111900232): cysteine desulfurase, mitochondrial [K04487; EC 2.8.1.7]
* MST1 (111884958): thiosulfate/3-mercaptopyruvate sulfurtransferase 1, mitochondrial isoform X1 [K01011; EC 2.8.1.1, 2.8.1.2]
* LOC111894670 (111894670): ubiquitin-related modifier 1 homolog 1 [K12161]
* CNX5 (111899614): adenylyltransferase and sulfurtransferase MOCS3 [K11996; EC 2.7.7.80, 2.8.1.11]
* LOC111920821 (111920821): cytoplasmic tRNA 2-thiolation protein 1 [K14168; EC 2.7.7.-]
* LOC111885621 (111885621): cytoplasmic tRNA 2-thiolation protein 2 [K14169]
* CNX7 (111916604): molybdopterin synthase sulfur carrier subunit [K21232]
* LOC111920671 (111920671): molybdopterin synthase catalytic subunit [K03635; EC 2.8.1.12]
* CNX2 (111886749): GTP 3',8-cyclase, mitochondrial [K03639; EC 4.1.99.22]
* CNX3 (111919683): cyclic pyranopterin monophosphate synthase, mitochondrial [K03637; EC 4.6.1.17]

Name of this pathway: Sulfur relay system - Lactuca sativa (garden lettuce)
KEGG pathway lsv04122
Class: Genetic Information Processing > Folding, sorting and degradation

Ubiquitin and ubiquitin-like proteins (Ubls) are signalling messengers that control many cellular functions, such as cell proliferation, apoptosis, and DNA repair. It is suggested that Ub-protein modification evolved from prokaryotic sulfurtransfer systems. Molybdenum cofactor (Moco) and thiamin are sulfur-containing cofactors whose biosynthesis includes a key sulfur transfer step that uses unique sulfur carrier proteins, MoaD and ThiS. Ubiquitin, MoaD, and ThiS are all structurally related proteins whose C-termini are activated through adenylation by homologous E1-like enzymes. s2T biosynthesis may share similar chemistry with Moco and thiamin synthesis. In Saccharomyces cerevisiae, Urm1 and Uba4 function as part of a ubl protein conjugation system, though they have sequence homology to bacterial sulfur-transfer enzymes and the ability to function in sulfur transfer.
